A KEGG organism pathway
Organism: Priestia megaterium QM B1551 (Prokaryotes > Bacteria > Bacilli > Priestia)
The steps and any description are KEGG's general ones. This genome's genes are matched to them by orthology.

## Reactions
- UDP-N-acetyl-alpha-D-glucosamine => UDP-N-acetyl-3-(1-carboxyvinyl)-D-glucosamine. Phosphoenolpyruvate + UDP-N-acetyl-alpha-D-glucosamine <=> UDP-N-acetyl-3-(1-carboxyvinyl)-D-glucosamine + Orthophosphate (R00660, EC 2.5.1.7). Catalysed by UDP-N-acetylglucosamine 1-carboxyvinyltransferase: murA (BMQ_5144), murAB (BMQ_5173).
- UDP-N-acetyl-3-(1-carboxyvinyl)-D-glucosamine => UDP-N-acetylmuramate. UDP-N-acetylmuramate + NAD+ <=> UDP-N-acetyl-3-(1-carboxyvinyl)-D-glucosamine + NADH + H+ (R03191, EC 1.3.1.98). Catalysed by UDP-N-acetylmuramate dehydrogenase: murB (BMQ_4275).
- UDP-N-acetylmuramate => UDP-N-acetylmuramoyl-L-alanine. ATP + UDP-N-acetylmuramate + L-Alanine <=> ADP + Orthophosphate + UDP-N-acetylmuramoyl-L-alanine (R03193, EC 6.3.2.8). Catalysed by UDP-N-acetylmuramate--alanine ligase: murC (BMQ_4824).
- UDP-N-acetylmuramoyl-L-alanine => UDP-N-acetylmuramoyl-L-alanyl-D-glutamate. ATP + UDP-N-acetylmuramoyl-L-alanine + D-Glutamate <=> ADP + Orthophosphate + UDP-N-acetylmuramoyl-L-alanyl-D-glutamate (R02783, EC 6.3.2.9). Catalysed by UDP-N-acetylmuramoylalanine--D-glutamate ligase: murD (BMQ_4277).
- UDP-N-acetylmuramoyl-L-alanyl-gamma-D-glutamyl-L-lysine + D-Alanyl-D-alanine => UDPMurNAc(oyl-L-Ala-D-gamma-Glu-L-Lys-D-Ala-D-Ala). ATP + UDP-N-acetylmuramoyl-L-alanyl-gamma-D-glutamyl-L-lysine + D-Alanyl-D-alanine <=> ADP + Orthophosphate + UDPMurNAc(oyl-L-Ala-D-gamma-Glu-L-Lys-D-Ala-D-Ala) (R04573, EC 6.3.2.10). Catalysed by UDP-N-acetylmuramoyl-tripeptide--D-alanyl-D-alanine ligase: BMQ_0220, murF (BMQ_0783).
- UDPMurNAc(oyl-L-Ala-D-gamma-Glu-L-Lys-D-Ala-D-Ala) + di-trans,poly-cis-Undecaprenyl phosphate => MurAc(oyl-L-Ala-D-gamma-Glu-L-Lys-D-Ala-D-Ala)-diphospho-undecaprenol. UDPMurNAc(oyl-L-Ala-D-gamma-Glu-L-Lys-D-Ala-D-Ala) + di-trans,poly-cis-Undecaprenyl phosphate <=> UMP + MurAc(oyl-L-Ala-D-gamma-Glu-L-Lys-D-Ala-D-Ala)-diphospho-undecaprenol (R05629, EC 2.7.8.13). Catalysed by phospho-N-acetylmuramoyl-pentapeptide-transferase: mraY (BMQ_4278).
- MurAc(oyl-L-Ala-D-gamma-Glu-L-Lys-D-Ala-D-Ala)-diphospho-undecaprenol => Undecaprenyl-diphospho-N-acetylmuramoyl-(N-acetylglucosamine)-L-alanyl-gamma-D-glutamyl-L-lysyl-D-alanyl-D-alanine. MurAc(oyl-L-Ala-D-gamma-Glu-L-Lys-D-Ala-D-Ala)-diphospho-undecaprenol + UDP-N-acetyl-alpha-D-glucosamine <=> Undecaprenyl-diphospho-N-acetylmuramoyl-(N-acetylglucosamine)-L-alanyl-gamma-D-glutamyl-L-lysyl-D-alanyl-D-alanine + UDP (R05662, EC 2.4.1.227). Catalysed by UDP-N-acetylglucosamine--N-acetylmuramyl-(pentapeptide) pyrophosphoryl-undecaprenol N-acetylglucosamine transferase: murG (BMQ_3029).
- UDP-N-acetylmuramoyl-L-alanyl-D-glutamate => UDP-N-acetylmuramoyl-L-alanyl-gamma-D-glutamyl-meso-2,6-diaminopimelate. ATP + UDP-N-acetylmuramoyl-L-alanyl-D-glutamate + meso-2,6-Diaminoheptanedioate <=> ADP + Orthophosphate + UDP-N-acetylmuramoyl-L-alanyl-gamma-D-glutamyl-meso-2,6-diaminopimelate (R02788, EC 6.3.2.13). Catalysed by UDP-N-acetylmuramoyl-L-alanyl-D-glutamate--2,6-diaminopimelate ligase: murE (BMQ_2153), murE (BMQ_4279).
- UDP-N-acetylmuramoyl-L-alanyl-gamma-D-glutamyl-meso-2,6-diaminopimelate + D-Alanyl-D-alanine => UDP-N-acetylmuramoyl-L-alanyl-D-glutamyl-6-carboxy-L-lysyl-D-alanyl-D-alanine. ATP + UDP-N-acetylmuramoyl-L-alanyl-gamma-D-glutamyl-meso-2,6-diaminopimelate + D-Alanyl-D-alanine <=> ADP + Orthophosphate + UDP-N-acetylmuramoyl-L-alanyl-D-glutamyl-6-carboxy-L-lysyl-D-alanyl-D-alanine (R04617, EC 6.3.2.10). Catalysed by UDP-N-acetylmuramoyl-tripeptide--D-alanyl-D-alanine ligase: BMQ_0220, murF.
- UDP-N-acetylmuramoyl-L-alanyl-D-glutamyl-6-carboxy-L-lysyl-D-alanyl-D-alanine + di-trans,poly-cis-Undecaprenyl phosphate => Undecaprenyl-diphospho-N-acetylmuramoyl-L-alanyl-D-glutamyl-meso-2,6-diaminopimeloyl-D-alanyl-D-alanine. UDP-N-acetylmuramoyl-L-alanyl-D-glutamyl-6-carboxy-L-lysyl-D-alanyl-D-alanine + di-trans,poly-cis-Undecaprenyl phosphate <=> UMP + Undecaprenyl-diphospho-N-acetylmuramoyl-L-alanyl-D-glutamyl-meso-2,6-diaminopimeloyl-D-alanyl-D-alanine (R05630, EC 2.7.8.13). Catalysed by phospho-N-acetylmuramoyl-pentapeptide-transferase: mraY.
- Undecaprenyl-diphospho-N-acetylmuramoyl-L-alanyl-D-glutamyl-meso-2,6-diaminopimeloyl-D-alanyl-D-alanine => Undecaprenyl-diphospho-N-acetylmuramoyl-(N-acetylglucosamine)-L-alanyl-D-glutamyl-meso-2,6-diaminopimeloyl-D-alanyl-D-alanine. Undecaprenyl-diphospho-N-acetylmuramoyl-L-alanyl-D-glutamyl-meso-2,6-diaminopimeloyl-D-alanyl-D-alanine + UDP-N-acetyl-alpha-D-glucosamine <=> Undecaprenyl-diphospho-N-acetylmuramoyl-(N-acetylglucosamine)-L-alanyl-D-glutamyl-meso-2,6-diaminopimeloyl-D-alanyl-D-alanine + UDP (R05032, EC 2.4.1.227). Catalysed by UDP-N-acetylglucosamine--N-acetylmuramyl-(pentapeptide) pyrophosphoryl-undecaprenol N-acetylglucosamine transferase: murG.
- UDP-N-acetyl-3-(1-carboxyvinyl)-D-glucosamine => UDP-N-acetylmuramate. UDP-N-acetylmuramate + NADP+ <=> UDP-N-acetyl-3-(1-carboxyvinyl)-D-glucosamine + NADPH + H+ (R03192, EC 1.3.1.98). Catalysed by UDP-N-acetylmuramate dehydrogenase: murB.
- D-Alanine <=> D-Alanyl-D-alanine. ATP + 2 D-Alanine <=> ADP + Orthophosphate + D-Alanyl-D-alanine (R01150, EC 6.3.2.4). Catalysed by D-alanine-D-alanine ligase: ddl (BMQ_0219).
- di-trans,poly-cis-Undecaprenol => di-trans,poly-cis-Undecaprenyl phosphate. ATP + di-trans,poly-cis-Undecaprenol <=> ADP + di-trans,poly-cis-Undecaprenyl phosphate (R05626, EC 2.7.1.66). Catalysed by undecaprenol kinase: dgkA (BMQ_4550).
- trans,trans-Farnesyl diphosphate => di-trans,poly-cis-Undecaprenyl diphosphate. trans,trans-Farnesyl diphosphate + 8 Isopentenyl diphosphate <=> di-trans,poly-cis-Undecaprenyl diphosphate + 8 Diphosphate (R06447, EC 2.5.1.31). Catalysed by undecaprenyl diphosphate synthase: uppS (BMQ_4161).
- di-trans,poly-cis-Undecaprenyl diphosphate => di-trans,poly-cis-Undecaprenyl phosphate. di-trans,poly-cis-Undecaprenyl diphosphate + H2O <=> di-trans,poly-cis-Undecaprenyl phosphate + Orthophosphate (R05627, EC 3.6.1.27). Catalysed by undecaprenyl-diphosphatase: uppP (BMQ_0450), BMQ_3125; undecaprenyl-diphosphatase: BMQ_0325, bcrC (BMQ_1750), BMQ_2731, BMQ_5026.

## Other genes on the map
- BMQ_1402: penicillin-binding protein, 1A family protein [K05366; EC 2.4.99.28, 3.4.16.4]
- BMQ_0597: penicillin-binding protein F [K12555; EC 2.4.99.28, 3.4.16.4]
- pbpF (BMQ_2971): penicillin-binding protein 1F [K12555; EC 2.4.99.28, 3.4.16.4]
- pbpF (BMQ_5193): penicillin-binding protein [K21464; EC 2.4.99.28, 3.4.16.4]
- ftsW (BMQ_1368): cell division protein FtsW [K03588; EC 2.4.99.28]
- spoVE (BMQ_4276): stage V sporulation protein E [K03588; EC 2.4.99.28]
- spoVE (BMQ_4023): stage V sporulation protein E [K05837; EC 2.4.99.28]
- pbpB (BMQ_4281): penicillin-binding protein 2B [K08724]
- spoVD (BMQ_4280): stage V sporulation protein [K08384]
- (sporulation-specific: penicillin-binding protein)
- BMQ_0602: Penicillin binding protein [K21465]
- pbpA (BMQ_4514): penicillin-binding protein [K21465]
- dacA (BMQ_0014): D-alanyl-D-alanine carboxypeptidase [K07258; EC 3.4.16.4]
- dacB (BMQ_4375): D-alanyl-D-alanine carboxypeptidase [K07258; EC 3.4.16.4]
- dacF (BMQ_4394): D-alanine-D-alanine carboxypetidase [K07258; EC 3.4.16.4]
- BMQ_0477: putative D-alanyl-D-alanine carboxypeptidase [K07260; EC 3.4.17.14]
- BMQ_2889: D-alanyl-D-alanine carboxypeptidase [K07260; EC 3.4.17.14]
- BMQ_3490: conserved hypothetical protein [K07260; EC 3.4.17.14]

The pathway described above: Peptidoglycan biosynthesis - Priestia megaterium QM B1551
KEGG pathway bmq00550
Class: Metabolism > Glycan biosynthesis and metabolism

Peptidoglycan is a macromolecule made of long aminosugar strands cross-linked by short peptides. It forms the cell wall in bacteria surrounding the cytoplasmic membrane. The glycan strands are typically comprised of repeating N-acetylglucosamine (GlcNAc) and N-acetylmuramic acid (MurNAc) disaccharides. Each MurNAc is linked to a peptide of three to five amino acid residues. Disaccharide subunits are first assembled on the cytoplasmic side of the bacterial membrane on a polyisoprenoid anchor (lipid I and II). Polymerization of disaccharide subunits by transglycosylases and cross-linking of glycan strands by transpeptidases occur on the other side of the membrane. Bacterial cell wall biosynthesis inhibitors form a major class of antibiotics.
